Organism: Leptospira brenneri. Proteins placed by automatic annotation (unreviewed entries).

Other members. Genes: EHQ30_13135 (A0A5F1Z4S5)

Pathway: osmoregulated periplasmic glucan (OPG) biosynthesis (glycan metabolism) in Leptospira brenneri.
